Tetrahydrofolate interconversion in Helicobacter felis ATCC 49179

Class: One-carbon metabolism. Proteins placed by automatic annotation (unreviewed entries).

Member: glycine hydroxymethyltransferase (EC 2.1.2.1). Genes: glyA (Hfelis_12990, E7A9R3)
  (6R)-5,10-methylene-5,6,7,8-tetrahydrofolate + glycine + H2O = (6S)-5,6,7,8-tetrahydrofolate + L-serine [RHEA:15481]
Member: methenyltetrahydrofolate cyclohydrolase (EC 3.5.4.9); methylenetetrahydrofolate dehydrogenase (NADP(+)) (EC 1.5.1.5). Genes: folD (Hfelis_02280, E7AD47)
  (6R)-5,10-methenyltetrahydrofolate + H2O = (6R)-10-formyltetrahydrofolate + H(+) [RHEA:23700]
  (6R)-5,10-methylene-5,6,7,8-tetrahydrofolate + NADP(+) = (6R)-5,10-methenyltetrahydrofolate + NADPH [RHEA:22812]
